Organism: Tranquillimonas alkanivorans. Proteins placed by automatic annotation (unreviewed entries).

Other members. Genes: SAMN04488047_12739 (A0A1I5V6C6)

Pathway: methylamine degradation (one-carbon metabolism) in Tranquillimonas alkanivorans.
